MapMan bin: RNA processing > RNA 5'-end capping > CBP80-CBP20 mRNA Cap-Binding complex (CBC)
Species: Trifolium pratense
Database: MapMan bin assignment (PLAZA 5.0)
Identifier: 16.1.3
Parent bin: RNA processing > RNA 5'-end capping
Child terms with annotated genes: RNA processing > RNA 5'-end capping > CBP80-CBP20 mRNA Cap-Binding complex (CBC) > component CBP80 (1); RNA processing > RNA 5'-end capping > CBP80-CBP20 mRNA Cap-Binding complex (CBC) > component CBP20 (1)

RNA processing > RNA 5'-end capping > CBP80-CBP20 mRNA Cap-Binding complex (CBC) > component CBP80 (1):
- TPR.G17475

RNA processing > RNA 5'-end capping > CBP80-CBP20 mRNA Cap-Binding complex (CBC) > component CBP20 (1):
TPR.G6465
